KBase model GCF_000015305.1: beta-Alanine metabolism
Organism: Mycolicibacterium vanbaalenii PYR-1
6 reactions and 53 genes.
The model file names no subsystems; reactions are grouped by the subsystem or pathway that their identifiers have in BiGG, VMH, KEGG or MetaCyc, so a group may be only a fragment of its pathway.

1. 3-Oxopropanoate:NAD+ oxidoreductase (decarboxylating, CoA-acetylating) (rxn00501_c0), EC 1.2.1.18, 1.2.1.27
   NAD + CoA + 3-Oxopropanoate <-> NADH + CO2 + Acetyl-CoA  (cytosol)
   Genes: MVAN_RS09180 and MVAN_RS06885

2. L-Alanine:3-oxopropanoate aminotransferase (rxn00656_c0), EC 2.6.1.18
   L-Alanine + 3-Oxopropanoate <-> Pyruvate + beta-Alanine  (cytosol)
   Genes: MVAN_RS07905

3. 3-aminopropanal:NAD+ oxidoreductase (rxn00653_c0), EC 1.2.1.-, 1.2.1.19, 1.2.1.3
   NADH + 2 H+ + beta-Alanine <-> H2O + NAD + 3-Aminopropanal  (cytosol)
   Genes: MVAN_RS01790 and MVAN_RS00090 and MVAN_RS00555 and MVAN_RS10085 and MVAN_RS02655 and MVAN_RS10105 and MVAN_RS09340 and MVAN_RS04565 and MVAN_RS07400 and MVAN_RS01230 and MVAN_RS24885 and MVAN_RS11160 and MVAN_RS14465 and MVAN_RS29625 and MVAN_RS25930 and MVAN_RS03890 and MVAN_RS20840

4. (R)-Pantoate:beta-alanine ligase (AMP-forming) (rxn01791_c0), EC 6.3.2.1
   ATP + beta-Alanine + Pantoate -> PPi + AMP + 2 H+ + PAN  (cytosol)
   Genes: MVAN_RS26970

5. 3-Hydroxypropionyl-CoA hydro-lyase (rxn02181_c0), EC 4.2.1.116, 4.2.1.17
   3-Hydroxypropanoyl-CoA <-> H2O + Acrylyl-CoA  (cytosol)
   Genes: MVAN_RS20065 and MVAN_RS09980 and MVAN_RS11630 and MVAN_RS01730 and MVAN_RS25080 and MVAN_RS20465 and MVAN_RS10010 and MVAN_RS08190 and MVAN_RS09975 and MVAN_RS21330 and MVAN_RS07705 and MVAN_RS26100 and MVAN_RS09415 and MVAN_RS23045 and MVAN_RS14460 and MVAN_RS01750 and MVAN_RS21100 and MVAN_RS22995 and MVAN_RS06180 and MVAN_RS09995 and MVAN_RS21160 and MVAN_RS06420 and MVAN_RS15295 and MVAN_RS28235 and MVAN_RS26230 and MVAN_RS13765 and MVAN_RS19990 and MVAN_RS06430 and MVAN_RS18080 and MVAN_RS13110 and MVAN_RS10025

6. L-aspartate 1-carboxy-lyase (beta-alanine-forming) (rxn00346_c0), EC 4.1.1.11, 4.1.1.15
   L-Aspartate + H+ -> CO2 + beta-Alanine  (cytosol)
   Genes: MVAN_RS26965